Clusters of the STRING functional association network
Organism: Streptomyces speibonae

Mostly uncharacterized, incl. DNA recombination, and Helix-turn-helix domain: GCA_000715605_00585 (Putative prophage phiRv2 integrase); GCA_000715605_00586 (Hypothetical protein); GCA_000715605_00588 (Hypothetical protein); GCA_000715605_00589 (Hypothetical protein); GCA_000715605_00590 (Hypothetical protein); GCA_000715605_00591 (Hypothetical protein); GCA_000715605_00592 (Hypothetical protein); spoIIIE (DNA translocase SpoIIIE); GCA_000715605_00594 (Hypothetical protein); phnF (Putative transcriptional regulator PhnF); GCA_000715605_02949 (Hypothetical protein); GCA_000715605_02950 (Hypothetical protein); GCA_000715605_02951 (Hypothetical protein); GCA_000715605_02952 (Hypothetical protein); GCA_000715605_02959 (Hypothetical protein); GCA_000715605_03626 (Hypothetical protein); dagK_1 (Diacylglycerol kinase); GCA_000715605_05982 (Hypothetical protein); GCA_000715605_06001 (Hypothetical protein); GCA_000715605_06104 (Hypothetical protein); GCA_000715605_06105 (Hypothetical protein); GCA_000715605_07353 (Hypothetical protein); intQ (Putative defective protein IntQ); GCA_000715605_07355 (Hypothetical protein); GCA_000715605_07356 (Hypothetical protein); GCA_000715605_07357 (Hypothetical protein); GCA_000715605_07358 (Hypothetical protein); GCA_000715605_08277 (Hypothetical protein); GCA_000715605_08278 (Hypothetical protein); GCA_000715605_09187 (Hypothetical protein); GCA_000715605_09332 (Putative prophage phiRv2 integrase)
Mixed, incl. Helix-turn-helix domain, and DNA recombination: GCA_000715605_00585 (Putative prophage phiRv2 integrase); GCA_000715605_00586 (Hypothetical protein); GCA_000715605_00588 (Hypothetical protein); GCA_000715605_00589 (Hypothetical protein); GCA_000715605_00590 (Hypothetical protein); GCA_000715605_00591 (Hypothetical protein); GCA_000715605_00592 (Hypothetical protein); spoIIIE (DNA translocase SpoIIIE); GCA_000715605_00594 (Hypothetical protein); phnF (Putative transcriptional regulator PhnF); GCA_000715605_03626 (Hypothetical protein); GCA_000715605_06001 (Hypothetical protein); GCA_000715605_06104 (Hypothetical protein); GCA_000715605_06105 (Hypothetical protein); GCA_000715605_07353 (Hypothetical protein); intQ (Putative defective protein IntQ); GCA_000715605_07355 (Hypothetical protein); GCA_000715605_07356 (Hypothetical protein); GCA_000715605_07357 (Hypothetical protein); GCA_000715605_07358 (Hypothetical protein); GCA_000715605_09187 (Hypothetical protein); GCA_000715605_09332 (Putative prophage phiRv2 integrase)
Mostly uncharacterized, incl. mRNA surveillance pathway, and FtsK/SpoIIIE family: GCA_000715605_00585 (Putative prophage phiRv2 integrase); GCA_000715605_00586 (Hypothetical protein); GCA_000715605_00588 (Hypothetical protein); GCA_000715605_00589 (Hypothetical protein); GCA_000715605_00590 (Hypothetical protein); GCA_000715605_00591 (Hypothetical protein); GCA_000715605_00592 (Hypothetical protein); spoIIIE (DNA translocase SpoIIIE); GCA_000715605_00594 (Hypothetical protein); phnF (Putative transcriptional regulator PhnF); GCA_000715605_03626 (Hypothetical protein); GCA_000715605_06001 (Hypothetical protein); GCA_000715605_06104 (Hypothetical protein); GCA_000715605_06105 (Hypothetical protein); GCA_000715605_09187 (Hypothetical protein); GCA_000715605_09332 (Putative prophage phiRv2 integrase)
Mixed, incl. FtsK/SpoIIIE family, and Helix-turn-helix domain: GCA_000715605_00585 (Putative prophage phiRv2 integrase); GCA_000715605_00586 (Hypothetical protein); GCA_000715605_00588 (Hypothetical protein); GCA_000715605_00589 (Hypothetical protein); GCA_000715605_00590 (Hypothetical protein); GCA_000715605_00591 (Hypothetical protein); GCA_000715605_00592 (Hypothetical protein); spoIIIE (DNA translocase SpoIIIE); GCA_000715605_00594 (Hypothetical protein); phnF (Putative transcriptional regulator PhnF)
Mixed, incl. FtsK/SpoIIIE family, and Protein of unknown function (DUF2637): GCA_000715605_00591 (Hypothetical protein); GCA_000715605_00592 (Hypothetical protein); spoIIIE (DNA translocase SpoIIIE); GCA_000715605_00594 (Hypothetical protein); phnF (Putative transcriptional regulator PhnF)
Mixed, incl. Helix-turn-helix domain, and Pfam phage integrase family: GCA_000715605_00585 (Putative prophage phiRv2 integrase); GCA_000715605_00586 (Hypothetical protein); GCA_000715605_00588 (Hypothetical protein); GCA_000715605_00589 (Hypothetical protein); GCA_000715605_00590 (Hypothetical protein)
Mixed, incl. mRNA surveillance pathway, and Toluene degradation: GCA_000715605_03626 (Hypothetical protein); GCA_000715605_06001 (Hypothetical protein); GCA_000715605_06104 (Hypothetical protein); GCA_000715605_06105 (Hypothetical protein); GCA_000715605_09187 (Hypothetical protein); GCA_000715605_09332 (Putative prophage phiRv2 integrase)
Mixed, incl. Helix-turn-helix domain, and Pfam phage integrase family: GCA_000715605_07353 (Hypothetical protein); intQ (Putative defective protein IntQ); GCA_000715605_07355 (Hypothetical protein); GCA_000715605_07356 (Hypothetical protein); GCA_000715605_07357 (Hypothetical protein); GCA_000715605_07358 (Hypothetical protein)
Mixed, incl. DoxX, and PhoD-like phosphatase: GCA_000715605_02949 (Hypothetical protein); GCA_000715605_02950 (Hypothetical protein); GCA_000715605_02951 (Hypothetical protein); GCA_000715605_02952 (Hypothetical protein); GCA_000715605_02959 (Hypothetical protein)
Helicase conserved C-terminal domain, and Haloacid dehalogenase-like hydrolase: radD_1 (Putative DNA repair helicase RadD); GCA_000715605_01168 (Hypothetical protein); GCA_000715605_01169 (Hypothetical protein); GCA_000715605_01170 (Hypothetical protein); gph_1 (Phosphoglycolate phosphatase)
Mostly uncharacterized, incl. DoxX, and Protein of unknown function (DUF3099): GCA_000715605_00309 (Hypothetical protein); GCA_000715605_00310 (Hypothetical protein); GCA_000715605_00311 (Hypothetical protein); GCA_000715605_03404 (Hypothetical protein); GCA_000715605_03405 (Hypothetical protein); GCA_000715605_03406 (Hypothetical protein); GCA_000715605_04105 (Hypothetical protein); GCA_000715605_04106 (Hypothetical protein); GCA_000715605_04326 (Hypothetical protein); nudI (Nucleoside triphosphatase NudI); GCA_000715605_04645 (Hypothetical protein); GCA_000715605_05508 (Hypothetical protein); GCA_000715605_05509 (Hypothetical protein); thpR_3 (RNA 2',3'-cyclic phosphodiesterase); GCA_000715605_05522 (Hypothetical protein); cpdA_2 (3',5'-cyclic adenosine monophosphate phosphodiesterase CpdA); GCA_000715605_06380 (Hypothetical protein); GCA_000715605_06381 (Hypothetical protein); GCA_000715605_07215 (Hypothetical protein); GCA_000715605_08574 (Hypothetical protein); GCA_000715605_09372 (Hypothetical protein); GCA_000715605_09373 (Hypothetical protein); GCA_000715605_09374 (Hypothetical protein); GCA_000715605_09375 (Hypothetical protein); GCA_000715605_09989 (Hypothetical protein); GCA_000715605_09990 (Hypothetical protein); GCA_000715605_09999 (DNA nickase); GCA_000715605_10000 (Hypothetical protein); GCA_000715605_10001 (Hypothetical protein); GCA_000715605_10002 (Hypothetical protein)
Mostly uncharacterized, incl. Protein of unknown function (DUF3099), and Lipid A metabolic process: GCA_000715605_00309 (Hypothetical protein); GCA_000715605_00310 (Hypothetical protein); GCA_000715605_00311 (Hypothetical protein); GCA_000715605_03404 (Hypothetical protein); GCA_000715605_03405 (Hypothetical protein); GCA_000715605_03406 (Hypothetical protein); GCA_000715605_04326 (Hypothetical protein); nudI (Nucleoside triphosphatase NudI); GCA_000715605_04645 (Hypothetical protein); GCA_000715605_05508 (Hypothetical protein); GCA_000715605_05509 (Hypothetical protein); thpR_3 (RNA 2',3'-cyclic phosphodiesterase); GCA_000715605_05522 (Hypothetical protein); cpdA_2 (3',5'-cyclic adenosine monophosphate phosphodiesterase CpdA); GCA_000715605_06380 (Hypothetical protein); GCA_000715605_06381 (Hypothetical protein); GCA_000715605_07215 (Hypothetical protein); GCA_000715605_08574 (Hypothetical protein); GCA_000715605_09989 (Hypothetical protein); GCA_000715605_09990 (Hypothetical protein); GCA_000715605_09999 (DNA nickase); GCA_000715605_10000 (Hypothetical protein); GCA_000715605_10001 (Hypothetical protein); GCA_000715605_10002 (Hypothetical protein)
Mostly uncharacterized, incl. Protein of unknown function (DUF3099), and 2-5 RNA ligase superfamily: GCA_000715605_00309 (Hypothetical protein); GCA_000715605_00310 (Hypothetical protein); GCA_000715605_00311 (Hypothetical protein); GCA_000715605_03404 (Hypothetical protein); GCA_000715605_03405 (Hypothetical protein); GCA_000715605_03406 (Hypothetical protein); GCA_000715605_04326 (Hypothetical protein); nudI (Nucleoside triphosphatase NudI); GCA_000715605_04645 (Hypothetical protein); GCA_000715605_05508 (Hypothetical protein); GCA_000715605_05509 (Hypothetical protein); thpR_3 (RNA 2',3'-cyclic phosphodiesterase); GCA_000715605_07215 (Hypothetical protein); GCA_000715605_08574 (Hypothetical protein); GCA_000715605_09999 (DNA nickase); GCA_000715605_10000 (Hypothetical protein); GCA_000715605_10001 (Hypothetical protein); GCA_000715605_10002 (Hypothetical protein)
Mostly uncharacterized, incl. Protein of unknown function (DUF3099), and 2-5 RNA ligase superfamily: GCA_000715605_00309 (Hypothetical protein); GCA_000715605_00310 (Hypothetical protein); GCA_000715605_00311 (Hypothetical protein); GCA_000715605_03404 (Hypothetical protein); GCA_000715605_03405 (Hypothetical protein); GCA_000715605_03406 (Hypothetical protein); GCA_000715605_04326 (Hypothetical protein); nudI (Nucleoside triphosphatase NudI); GCA_000715605_04645 (Hypothetical protein); GCA_000715605_05508 (Hypothetical protein); GCA_000715605_05509 (Hypothetical protein); thpR_3 (RNA 2',3'-cyclic phosphodiesterase); GCA_000715605_08574 (Hypothetical protein)
Mixed, incl. Protein of unknown function (DUF3099), and Transglycosylase associated protein: GCA_000715605_00309 (Hypothetical protein); GCA_000715605_03404 (Hypothetical protein); GCA_000715605_03405 (Hypothetical protein); GCA_000715605_03406 (Hypothetical protein); GCA_000715605_04645 (Hypothetical protein); GCA_000715605_08574 (Hypothetical protein)
Mixed, incl. DoxX, and Hemerythrin HHE cation binding domain: GCA_000715605_07215 (Hypothetical protein); GCA_000715605_09999 (DNA nickase); GCA_000715605_10000 (Hypothetical protein); GCA_000715605_10001 (Hypothetical protein); GCA_000715605_10002 (Hypothetical protein)
Mixed, incl. Lipid A metabolic process, and BON domain: GCA_000715605_05522 (Hypothetical protein); cpdA_2 (3',5'-cyclic adenosine monophosphate phosphodiesterase CpdA); GCA_000715605_06380 (Hypothetical protein); GCA_000715605_06381 (Hypothetical protein); GCA_000715605_09989 (Hypothetical protein); GCA_000715605_09990 (Hypothetical protein)
Mixed, incl. DoxX, and Cationic antimicrobial peptide (CAMP) resistance: GCA_000715605_04105 (Hypothetical protein); GCA_000715605_04106 (Hypothetical protein); GCA_000715605_09372 (Hypothetical protein); GCA_000715605_09373 (Hypothetical protein); GCA_000715605_09374 (Hypothetical protein); GCA_000715605_09375 (Hypothetical protein)
Mixed, incl. Bacterial regulatory proteins, tetR family, and Helix-turn-helix XRE-family like proteins: GCA_000715605_00151 (Hypothetical protein); fadR_1 (Fatty acid metabolism regulator protein); GCA_000715605_00353 (Hypothetical protein); GCA_000715605_00360 (Hypothetical protein); GCA_000715605_00421 (Hypothetical protein); GCA_000715605_00485 (Putative HTH-type transcriptional regulator); ttgW_1 (Putative HTH-type transcriptional regulator TtgW); GCA_000715605_00618 (Hypothetical protein); ydfG_2 (NADP-dependent 3-hydroxy acid dehydrogenase YdfG); kstR2_1 (HTH-type transcriptional repressor KstR2); GCA_000715605_01138 (Hypothetical protein); GCA_000715605_01404 (Putative HTH-type transcriptional regulator); GCA_000715605_01812 (Hypothetical protein); GCA_000715605_01813 (Hypothetical protein); GCA_000715605_01814 (Hypothetical protein); GCA_000715605_01815 (2-haloacrylate reductase); GCA_000715605_01816 (Hypothetical protein); GCA_000715605_01817 (Hypothetical protein); GCA_000715605_01818 (Hypothetical protein); GCA_000715605_01827 (Putative HTH-type transcriptional regulator); GCA_000715605_01896 (Hypothetical protein); GCA_000715605_02200 (Hypothetical protein); sdh_1 (Serine 3-dehydrogenase); mftR_1 (Putative mycofactocin biosynthesis transcriptional regulator MftR); GCA_000715605_02745 (Putative HTH-type transcriptional regulator); GCA_000715605_04173 (Hypothetical protein); GCA_000715605_05187 (Hypothetical protein); GCA_000715605_05251 (Putative HTH-type transcriptional regulator); GCA_000715605_05252 (Hypothetical protein); mftR_3 (Putative mycofactocin biosynthesis transcriptional regulator MftR); GCA_000715605_06131 (Putative HTH-type transcriptional regulator); efpA_1 (Putative MFS-type transporter EfpA); GCA_000715605_06576 (Hypothetical protein); GCA_000715605_06671 (Hypothetical protein); kstR_2 (HTH-type transcriptional repressor KstR); GCA_000715605_07420 (Hypothetical protein); bm3R1 (HTH-type transcriptional repressor Bm3R1); GCA_000715605_08312 (Hypothetical protein); GCA_000715605_08359 (Hypothetical protein); GCA_000715605_08518 (Hypothetical protein); GCA_000715605_08521 (Hypothetical protein); GCA_000715605_08522 (Hypothetical protein); GCA_000715605_08523 (Hypothetical protein); GCA_000715605_08524 (Hypothetical protein); acm_2 (Lysozyme M1); fadM (Long-chain acyl-CoA thioesterase FadM); GCA_000715605_08538 (Hypothetical protein); GCA_000715605_08539 (Hypothetical protein); GCA_000715605_08862 (Hypothetical protein); GCA_000715605_09142 (Hypothetical protein); tetC_3 (Transposon Tn10 TetC protein); slyA_2 (Transcriptional regulator SlyA); GCA_000715605_09189 (Hypothetical protein); GCA_000715605_09354 (Hypothetical protein); GCA_000715605_09491 (Hypothetical protein); GCA_000715605_09688 (Putative HTH-type transcriptional regulator); GCA_000715605_09862 (Hypothetical protein)
Bacterial regulatory proteins, tetR family, and Helix-turn-helix XRE-family like proteins: GCA_000715605_00151 (Hypothetical protein); fadR_1 (Fatty acid metabolism regulator protein); GCA_000715605_00353 (Hypothetical protein); GCA_000715605_00360 (Hypothetical protein); GCA_000715605_00421 (Hypothetical protein); GCA_000715605_00485 (Putative HTH-type transcriptional regulator); ttgW_1 (Putative HTH-type transcriptional regulator TtgW); GCA_000715605_00618 (Hypothetical protein); ydfG_2 (NADP-dependent 3-hydroxy acid dehydrogenase YdfG); kstR2_1 (HTH-type transcriptional repressor KstR2); GCA_000715605_01138 (Hypothetical protein); GCA_000715605_01404 (Putative HTH-type transcriptional regulator); GCA_000715605_01827 (Putative HTH-type transcriptional regulator); GCA_000715605_01896 (Hypothetical protein); GCA_000715605_02200 (Hypothetical protein); sdh_1 (Serine 3-dehydrogenase); mftR_1 (Putative mycofactocin biosynthesis transcriptional regulator MftR); GCA_000715605_02745 (Putative HTH-type transcriptional regulator); GCA_000715605_04173 (Hypothetical protein); GCA_000715605_05187 (Hypothetical protein); GCA_000715605_05251 (Putative HTH-type transcriptional regulator); GCA_000715605_05252 (Hypothetical protein); mftR_3 (Putative mycofactocin biosynthesis transcriptional regulator MftR); GCA_000715605_06131 (Putative HTH-type transcriptional regulator); efpA_1 (Putative MFS-type transporter EfpA); GCA_000715605_06576 (Hypothetical protein); GCA_000715605_06671 (Hypothetical protein); kstR_2 (HTH-type transcriptional repressor KstR); GCA_000715605_07420 (Hypothetical protein); bm3R1 (HTH-type transcriptional repressor Bm3R1); GCA_000715605_08312 (Hypothetical protein); GCA_000715605_08359 (Hypothetical protein); GCA_000715605_08518 (Hypothetical protein); GCA_000715605_08521 (Hypothetical protein); GCA_000715605_08522 (Hypothetical protein); GCA_000715605_08523 (Hypothetical protein); GCA_000715605_08524 (Hypothetical protein); acm_2 (Lysozyme M1); fadM (Long-chain acyl-CoA thioesterase FadM); GCA_000715605_08538 (Hypothetical protein); GCA_000715605_08539 (Hypothetical protein); GCA_000715605_08862 (Hypothetical protein); GCA_000715605_09142 (Hypothetical protein); tetC_3 (Transposon Tn10 TetC protein); slyA_2 (Transcriptional regulator SlyA); GCA_000715605_09189 (Hypothetical protein); GCA_000715605_09354 (Hypothetical protein); GCA_000715605_09491 (Hypothetical protein); GCA_000715605_09688 (Putative HTH-type transcriptional regulator); GCA_000715605_09862 (Hypothetical protein)
Bacterial regulatory proteins, tetR family, and Helix-turn-helix XRE-family like proteins: GCA_000715605_00151 (Hypothetical protein); fadR_1 (Fatty acid metabolism regulator protein); GCA_000715605_00353 (Hypothetical protein); GCA_000715605_00360 (Hypothetical protein); GCA_000715605_00421 (Hypothetical protein); GCA_000715605_00485 (Putative HTH-type transcriptional regulator); ttgW_1 (Putative HTH-type transcriptional regulator TtgW); GCA_000715605_00618 (Hypothetical protein); ydfG_2 (NADP-dependent 3-hydroxy acid dehydrogenase YdfG); kstR2_1 (HTH-type transcriptional repressor KstR2); GCA_000715605_01138 (Hypothetical protein); GCA_000715605_01404 (Putative HTH-type transcriptional regulator); GCA_000715605_01827 (Putative HTH-type transcriptional regulator); GCA_000715605_01896 (Hypothetical protein); GCA_000715605_02745 (Putative HTH-type transcriptional regulator); GCA_000715605_04173 (Hypothetical protein); GCA_000715605_05187 (Hypothetical protein); GCA_000715605_05251 (Putative HTH-type transcriptional regulator); GCA_000715605_05252 (Hypothetical protein); mftR_3 (Putative mycofactocin biosynthesis transcriptional regulator MftR); GCA_000715605_06131 (Putative HTH-type transcriptional regulator); efpA_1 (Putative MFS-type transporter EfpA); GCA_000715605_06576 (Hypothetical protein); GCA_000715605_06671 (Hypothetical protein); kstR_2 (HTH-type transcriptional repressor KstR); GCA_000715605_07420 (Hypothetical protein); bm3R1 (HTH-type transcriptional repressor Bm3R1); GCA_000715605_08312 (Hypothetical protein); GCA_000715605_08359 (Hypothetical protein); GCA_000715605_08518 (Hypothetical protein); GCA_000715605_08521 (Hypothetical protein); GCA_000715605_08522 (Hypothetical protein); GCA_000715605_08523 (Hypothetical protein); GCA_000715605_08524 (Hypothetical protein); GCA_000715605_08862 (Hypothetical protein); GCA_000715605_09142 (Hypothetical protein); tetC_3 (Transposon Tn10 TetC protein); slyA_2 (Transcriptional regulator SlyA); GCA_000715605_09189 (Hypothetical protein); GCA_000715605_09354 (Hypothetical protein); GCA_000715605_09491 (Hypothetical protein); GCA_000715605_09688 (Putative HTH-type transcriptional regulator); GCA_000715605_09862 (Hypothetical protein)
Mixed, incl. Tetracyclin repressor-like, C-terminal domain, and Bacterial regulatory proteins, tetR family: GCA_000715605_00353 (Hypothetical protein); GCA_000715605_00360 (Hypothetical protein); GCA_000715605_00421 (Hypothetical protein); GCA_000715605_00485 (Putative HTH-type transcriptional regulator); ttgW_1 (Putative HTH-type transcriptional regulator TtgW); GCA_000715605_00618 (Hypothetical protein); ydfG_2 (NADP-dependent 3-hydroxy acid dehydrogenase YdfG); kstR2_1 (HTH-type transcriptional repressor KstR2); GCA_000715605_01138 (Hypothetical protein); GCA_000715605_01404 (Putative HTH-type transcriptional regulator); GCA_000715605_01827 (Putative HTH-type transcriptional regulator); GCA_000715605_01896 (Hypothetical protein); GCA_000715605_02745 (Putative HTH-type transcriptional regulator); GCA_000715605_04173 (Hypothetical protein); GCA_000715605_05187 (Hypothetical protein); GCA_000715605_05251 (Putative HTH-type transcriptional regulator); GCA_000715605_05252 (Hypothetical protein); mftR_3 (Putative mycofactocin biosynthesis transcriptional regulator MftR); GCA_000715605_06131 (Putative HTH-type transcriptional regulator); efpA_1 (Putative MFS-type transporter EfpA); GCA_000715605_06576 (Hypothetical protein); GCA_000715605_06671 (Hypothetical protein); kstR_2 (HTH-type transcriptional repressor KstR); GCA_000715605_07420 (Hypothetical protein); bm3R1 (HTH-type transcriptional repressor Bm3R1); GCA_000715605_08312 (Hypothetical protein); GCA_000715605_08518 (Hypothetical protein); GCA_000715605_08862 (Hypothetical protein); GCA_000715605_09142 (Hypothetical protein); tetC_3 (Transposon Tn10 TetC protein); slyA_2 (Transcriptional regulator SlyA); GCA_000715605_09189 (Hypothetical protein); GCA_000715605_09354 (Hypothetical protein); GCA_000715605_09491 (Hypothetical protein); GCA_000715605_09688 (Putative HTH-type transcriptional regulator)
Bacterial regulatory proteins, tetR family, and Helix-turn-helix XRE-family like proteins: GCA_000715605_00360 (Hypothetical protein); GCA_000715605_00421 (Hypothetical protein); ttgW_1 (Putative HTH-type transcriptional regulator TtgW); GCA_000715605_00618 (Hypothetical protein); ydfG_2 (NADP-dependent 3-hydroxy acid dehydrogenase YdfG); kstR2_1 (HTH-type transcriptional repressor KstR2); GCA_000715605_01138 (Hypothetical protein); GCA_000715605_05187 (Hypothetical protein); GCA_000715605_05251 (Putative HTH-type transcriptional regulator); GCA_000715605_05252 (Hypothetical protein); mftR_3 (Putative mycofactocin biosynthesis transcriptional regulator MftR); GCA_000715605_06576 (Hypothetical protein); GCA_000715605_06671 (Hypothetical protein); kstR_2 (HTH-type transcriptional repressor KstR); GCA_000715605_08312 (Hypothetical protein); GCA_000715605_08518 (Hypothetical protein); GCA_000715605_08862 (Hypothetical protein); GCA_000715605_09142 (Hypothetical protein); tetC_3 (Transposon Tn10 TetC protein); GCA_000715605_09354 (Hypothetical protein); GCA_000715605_09491 (Hypothetical protein)
Bacterial regulatory proteins, tetR family: GCA_000715605_00421 (Hypothetical protein); ttgW_1 (Putative HTH-type transcriptional regulator TtgW); kstR2_1 (HTH-type transcriptional repressor KstR2); GCA_000715605_05251 (Putative HTH-type transcriptional regulator); GCA_000715605_05252 (Hypothetical protein); mftR_3 (Putative mycofactocin biosynthesis transcriptional regulator MftR); kstR_2 (HTH-type transcriptional repressor KstR); GCA_000715605_08312 (Hypothetical protein); GCA_000715605_09142 (Hypothetical protein); tetC_3 (Transposon Tn10 TetC protein); GCA_000715605_09491 (Hypothetical protein)
O-Antigen nucleotide sugar biosynthesis, and Bacterial regulatory proteins, tetR family: GCA_000715605_05251 (Putative HTH-type transcriptional regulator); GCA_000715605_05252 (Hypothetical protein); mftR_3 (Putative mycofactocin biosynthesis transcriptional regulator MftR); GCA_000715605_08312 (Hypothetical protein); GCA_000715605_09142 (Hypothetical protein); tetC_3 (Transposon Tn10 TetC protein)
Helix-turn-helix XRE-family like proteins, and DNA-binding: GCA_000715605_00360 (Hypothetical protein); GCA_000715605_01138 (Hypothetical protein); GCA_000715605_05187 (Hypothetical protein); GCA_000715605_06576 (Hypothetical protein); GCA_000715605_08862 (Hypothetical protein); GCA_000715605_09354 (Hypothetical protein)
Tetracyclin repressor-like, C-terminal domain: GCA_000715605_00353 (Hypothetical protein); GCA_000715605_00485 (Putative HTH-type transcriptional regulator); GCA_000715605_01404 (Putative HTH-type transcriptional regulator); GCA_000715605_01827 (Putative HTH-type transcriptional regulator); GCA_000715605_02745 (Putative HTH-type transcriptional regulator); GCA_000715605_06131 (Putative HTH-type transcriptional regulator); efpA_1 (Putative MFS-type transporter EfpA); slyA_2 (Transcriptional regulator SlyA); GCA_000715605_09189 (Hypothetical protein); GCA_000715605_09688 (Putative HTH-type transcriptional regulator)
Tetracyclin repressor-like, C-terminal domain: GCA_000715605_00353 (Hypothetical protein); GCA_000715605_00485 (Putative HTH-type transcriptional regulator); GCA_000715605_01827 (Putative HTH-type transcriptional regulator); GCA_000715605_02745 (Putative HTH-type transcriptional regulator); GCA_000715605_09688 (Putative HTH-type transcriptional regulator)
Mixed, incl. DSBA-like thioredoxin domain, and Zinc-binding dehydrogenase: GCA_000715605_01812 (Hypothetical protein); GCA_000715605_01813 (Hypothetical protein); GCA_000715605_01814 (Hypothetical protein); GCA_000715605_01815 (2-haloacrylate reductase); GCA_000715605_01816 (Hypothetical protein); GCA_000715605_01817 (Hypothetical protein); GCA_000715605_01818 (Hypothetical protein)
